Tricarboxylic acid cycle in Nitrincola lacisaponensis

Class: Carbohydrate metabolism. Proteins placed by automatic annotation (unreviewed entries).

Sub-pathway: succinate from succinyl-CoA (ligase route)
Step 1 of 1: succinate--CoA ligase (ADP-forming) (EC 6.2.1.5); succinate--CoA ligase (GDP-forming) (EC 6.2.1.4). Genes: sucC (ADINL_2322, A0A063XYF9), sucD (ADINL_2323, A0A063Y0G7)
  succinate + ATP + CoA = succinyl-CoA + ADP + phosphate [RHEA:17661]
  GTP + succinate + CoA = succinyl-CoA + GDP + phosphate [RHEA:22120]

Sub-pathway: fumarate from succinate (eukaryal route)
Step 1 of 1: succinate dehydrogenase (EC 1.3.5.1). Genes: ADINL_2317 (A0A063XYF3)
  a quinone + succinate = fumarate + a quinol [RHEA:40523]

Sub-pathway: (S)-malate from fumarate
Step 1 of 1: fumarate hydratase (EC 4.2.1.2). Genes: fumC (ADINL_1130, A0A063Y2L0)
  (S)-malate = fumarate + H2O [RHEA:12460]

Sub-pathway: oxaloacetate from (S)-malate (quinone route)
Step 1 of 1: malate dehydrogenase (quinone) (EC 1.1.5.4). Genes: mqo (ADINL_2942, A0A063Y1X7)
  (S)-malate + a quinone = a quinol + oxaloacetate [RHEA:46012]

Sub-pathway: isocitrate from oxaloacetate
Step 1 of 2: citrate synthase (unknown stereospecificity) (EC 2.3.3.16); citrate (Si)-synthase (EC 2.3.3.1). Genes: ADINL_2314 (A0A063Y1Z5)
  oxaloacetate + acetyl-CoA + H2O = citrate + CoA + H(+) [RHEA:16845]
Step 1 of 2: citrate synthase (unknown stereospecificity) (EC 2.3.3.16); citrate (Si)-synthase (EC 2.3.3.1); 2-methylcitrate synthase (EC 2.3.3.5). Genes: ADINL_3083 (A0A063XWP3)
  oxaloacetate + acetyl-CoA + H2O = citrate + CoA + H(+) [RHEA:16845]
  propanoyl-CoA + oxaloacetate + H2O = (2S,3S)-2-methylcitrate + CoA + H(+) [RHEA:23780]
Step 2 of 2: aconitate hydratase (EC 4.2.1.3); 2-methylisocitrate dehydratase (EC 4.2.1.99). Genes: ADINL_3068 (A0A063XWM9)
  citrate = D-threo-isocitrate [RHEA:10336]
  (2S,3R)-3-hydroxybutane-1,2,3-tricarboxylate = 2-methyl-cis-aconitate + H2O [RHEA:17941]

Not placed at a step:
Other members. Genes: ADINL_2316 (A0A063Y3T5)
